# Photosynthesis > photophosphorylation > photosystem II > assembly > membrane fusion protein (VIPP)

Organism: Pisum sativum
Source: MapMan bin assignment (PLAZA 5.0)

Genes assigned to this bin (1):
- Psat7g208480

Identifier: 1.1.1.3.24
Parent bin: Photosynthesis > photophosphorylation > photosystem II > assembly
